Piscirickettsia salmonis PM32597B1
==================================

Carbohydrate-active enzymes of this genome, by CAZy family (locus or protein name [GenBank protein]).
Taxonomy ID: 1238
Lineage: cellular organisms; Bacteria; Pseudomonadati; Pseudomonadota; Gammaproteobacteria; Thiotrichales; Piscirickettsiaceae; Piscirickettsia
Glycoside Hydrolases (GH) in 12 proteins; GlycosylTransferases (GT) in 22 proteins; Carbohydrate Esterases (CE) in 3 proteins; Carbohydrate-Binding Modules (CBM) in 2 proteins

GH3 (2): KU39_1107 [ALB22290.1]; KU39_3123 [ALB24296.1]
GH17 (1): KU39_1974 [ALB23154.1]
GH23 (1): KU39_1667 [ALB22849.1]
GH23+CBM50+CBM50+CBM50+CBM50+CBM50 (1): KU39_1498 (SafA) [ALB22680.1]
GH32 (1): KU39_965 [ALB22148.1]
GH73 (1): KU39_1912 (FlgJ) [ALB23092.1]
GH103 (1): KU39_2775 (MltB) [ALB23951.1]
GHnc (4): KU39_1180 [ALB22363.1]; KU39_1844 [ALB23024.1]; KU39_1985 [ALB23165.1]; KU39_2395 [ALB23573.1]
GT2 (5): KU39_3062 [ALB24235.1]; KU39_2496 [ALB23672.1]; KU39_2363 [ALB23541.1]; KU39_2362 [ALB23540.1]; KU39_112 [ALB21298.1]
GT4 (4): KU39_114 [ALB21300.1]; KU39_115 [ALB21301.1]; KU39_439 [ALB21623.1]; KU39_438 [ALB21622.1]
GT9 (2): KU39_2364 [ALB23542.1]; KU39_2365 (fragment) [ALB23543.1]
GT19 (1): KU39_732 [ALB21916.1]
GT28 (1): KU39_3152 [ALB24325.1]
GT30 (1): KU39_2360 [ALB23538.1]
GT41 (2): KU39_2022 [ALB23202.1]; KU39_1128 [ALB22311.1]
GT51 (2): KU39_3033 [ALB24206.1]; KU39_2903 [ALB24078.1]
GT83 (1): KU39_2499 [ALB23675.1]
GT119 (2): KU39_3153 (FtsW) [ALB24326.1]; KU39_2776 (RodA) [ALB23952.1]
GTnc (1): KU39_448 [ALB21632.1]
CE4 (2): KU39_2764 (fragment) [ALB23940.1]; KU39_2765 (fragment) [ALB23941.1]
CE11 (1): KU39_3146 [ALB24319.1]
CBM50 (1): KU39_1330 [ALB22512.1]